Pathway: Non-homologous end-joining - Colletotrichum higginsianum
KEGG pathway chig03450
Organism: Colletotrichum higginsianum (Eukaryotes > Fungi > Ascomycetes > Sordariomycetes)
Derived from the reference map by orthology, which does not show that the pathway is active here.
Only part of this genome's gene assignments is listed here.
Class: Genetic Information Processing > Replication and repair

Genes
CH63R_02092: DNA ligase [K10777; EC 6.5.1.1]
CH63R_04159: ATP dependent DNA ligase [K10777; EC 6.5.1.1]
CH63R_10933: DNA repair protein [K10865]
CH63R_11751: DNA polymerase [K10981; EC 2.7.7.7]
CH63R_12962: DNA polymerase mu [K10981; EC 2.7.7.7]
